Organism: Janthinobacterium tructae. Proteins placed by automatic annotation (unreviewed entries).

Sub-pathway: UDP-N-acetyl-alpha-D-glucosamine from N-acetyl-alpha-D-glucosamine 1-phosphate
Step 1 of 1: UDP-N-acetylglucosamine diphosphorylase (EC 2.7.7.23); glucosamine-1-phosphate N-acetyltransferase (EC 2.3.1.157). Genes: glmU (FJQ89_18565, A0A4Y6RGR0)
  N-acetyl-alpha-D-glucosamine 1-phosphate + UTP + H(+) = UDP-N-acetyl-alpha-D-glucosamine + diphosphate [RHEA:13509]
  alpha-D-glucosamine 1-phosphate + acetyl-CoA = N-acetyl-alpha-D-glucosamine 1-phosphate + CoA + H(+) [RHEA:13725]

Pathway: UDP-N-acetyl-alpha-D-glucosamine biosynthesis (nucleotide-sugar biosynthesis) in Janthinobacterium tructae.
